One subsystem of AGORA2 Syntrophus aciditrophicus SB, a genome-scale metabolic model of Syntrophus aciditrophicus SB, version 2.01: 10 reactions and 15 genes.

1. Carbamoyl-Phosphate Synthase (Glutamine-Hydrolysing), EC 6.3.5.5
   2 ATP + L-glutamine + H2O + Bicarbonate -> 2 ADP + Carbamoyl phosphate + L-glutamate + 2 H+ + phosphate  (cytosol)
   Genes: (SYN_RS14345 or SYN_RS01105) and SYN_RS14335

2. aspartate carbamoyltransferase, EC 2.1.3.2
   L-aspartate + Carbamoyl phosphate -> N-Carbamoyl-L-aspartate + H+ + phosphate  (cytosol)
   Genes: SYN_RS10525

3. Dihydroorotase, EC 3.5.2.3
   (S)-dihydroorotate + H2O <-> N-Carbamoyl-L-aspartate + H+  (cytosol)
   Genes: SYN_RS10530

4. CTP Synthase (Glutamine), EC 6.3.4.2
   ATP + L-glutamine + H2O + UTP -> ADP + CTP + L-glutamate + 2 H+ + phosphate  (cytosol)
   Genes: SYN_RS03935

5. dihydoorotic acid dehydrogenase (quinone8), EC 1.3.5.2
   (S)-dihydroorotate + Ubiquinone-8 -> Orotate + Ubiquinol-8  (cytosol)
   Genes: SYN_RS06250 and SYN_RS06260

6. Orotidine-5-phosphate pyrophosphate phosphoribosyltransferase, EC 2.4.2.10
   Orotate + 5-Phospho-alpha-D-ribose 1-diphosphate -> Orotidine 5-phosphate + Diphosphate  (cytosol)
   Genes: SYN_RS12195

7. Orotidine-5-Phosphate Decarboxylase, EC 4.1.1.23
   H+ + Orotidine 5-phosphate -> CO2 + UMP  (cytosol)
   Genes: SYN_RS01350

8. dihydroorotic acid (menaquinone-8), EC 1.3.5.2
   (S)-dihydroorotate + Menaquinone 8 -> Menaquinol 8 + Orotate  (cytosol)
   Genes: SYN_RS06260 and SYN_RS06250

9. thymidine kinase GTPThymidine, EC 2.7.1.21
   GTP + Thymidine -> dTMP + GDP + H+  (cytosol)

10. yUMP synthetase, EC 4.2.1.70
   alpha-D-Ribose 5-phosphate + uracil <-> H2O + Pseudouridine 5-phosphate  (cytosol)
   Genes: ((SYN_RS09345 or SYN_RS12200) and SYN_RS12645) or (unknown gene and SYN_RS06220 and unknown gene and SYN_RS12720 and unknown genes

Subsystem: Pyrimidine synthesis